Regulation of seed size

Organism: Eragrostis curvula
Source: Plant Reactome R-ECU-9035605

Inferred computationally, by protein orthology, from the curated rice pathway; names of forms and residue numbers follow that pathway's proteins.

Part of: Seed development
Contains the pathways:
- Brassinosteroid signaling
- Auxin signalling

Steps (the source gives no order):

(1) Localization of SPL13
Reaction: EJB05_12397 [cytosol] => EJB05_12397 [nucleoplasm]

(2) Localization of SPL14
Reaction: EJB05_48361 [cytosol] => EJB05_48361 [nucleoplasm]

(3) Localization of SPL16
Reaction: EJB05_48066 [cytosol] => EJB05_48066 [nucleoplasm]

(4) Localization of GRF6
Reaction: EJB05_04740 [cytosol] => EJB05_04740 [nucleoplasm]

Members (sub-pathways included) (124): EJB05_00293, EJB05_00427, EJB05_00538, EJB05_01340, EJB05_01345, EJB05_01655, EJB05_03520, EJB05_03538, EJB05_03951, EJB05_04188, EJB05_04567, EJB05_04740, EJB05_05576, EJB05_05932, EJB05_06803, EJB05_07303, EJB05_07752, EJB05_07897, EJB05_08124, EJB05_09200, EJB05_09223, EJB05_09361, EJB05_09666, EJB05_10245, EJB05_11569, EJB05_11590, EJB05_12397, EJB05_14631, EJB05_16443, EJB05_16611, EJB05_16613, EJB05_16643, EJB05_16644, EJB05_16949, EJB05_17363, EJB05_17445, EJB05_17448, EJB05_17499, EJB05_19068, EJB05_19196, EJB05_19317, EJB05_19855, EJB05_20006, EJB05_20008, EJB05_20111, EJB05_21112, EJB05_21286, EJB05_21554, EJB05_21963, EJB05_22001, EJB05_22674, EJB05_23294, EJB05_23539, EJB05_23548, EJB05_23778, EJB05_23785, EJB05_24955, EJB05_25449, EJB05_27018, EJB05_27180, EJB05_27194, EJB05_28357, EJB05_29673, EJB05_30971, EJB05_30977, EJB05_31073, EJB05_32112, EJB05_32486, EJB05_32521, EJB05_32536, EJB05_32724, EJB05_32918, EJB05_33863, EJB05_33947, EJB05_35048, EJB05_36415, EJB05_36508, EJB05_36546, EJB05_36748, EJB05_36749, EJB05_37614, EJB05_38251, EJB05_38292, EJB05_39857, EJB05_40031, EJB05_40090, EJB05_40286, EJB05_41046, EJB05_41076, EJB05_41203, EJB05_41337, EJB05_41958, EJB05_42011, EJB05_42440, EJB05_44687, EJB05_45526, EJB05_45534, EJB05_45841, EJB05_46026, EJB05_46636, EJB05_48066, EJB05_48361, EJB05_48617, EJB05_48630, EJB05_52278, EJB05_52416, EJB05_52737, EJB05_53336, EJB05_53370, EJB05_53392, EJB05_54024, EJB05_54837, EJB05_55135, EJB05_55259, EJB05_55286, EJB05_56025, EJB05_56157, EJB05_56402, EJB05_56449, EJB05_56455, EJB05_56759, EJB05_57034, EJB05_57233, EJB05_57495